Organism: Anaerosporobacter mobilis DSM 15930. Proteins placed by automatic annotation (unreviewed entries).

Sub-pathway: S-adenosylmethioninamine from S-adenosyl-L-methionine
Step 1 of 1: adenosylmethionine decarboxylase (EC 4.1.1.50). Genes: speD (SAMN02746066_02079, A0A1M7J329)
  S-adenosyl-L-methionine + H(+) = S-adenosyl 3-(methylsulfanyl)propylamine + CO2 [RHEA:15981]

Pathway: S-adenosylmethioninamine biosynthesis (amine and polyamine biosynthesis) in Anaerosporobacter mobilis DSM 15930.
